IMP biosynthesis via de novo pathway in Candidatus Pelagibacter giovannonii

Class: Purine metabolism. Proteins placed by automatic annotation (unreviewed entries).

Sub-pathway: IMP from 5-formamido-1-(5-phospho-D-ribosyl)imidazole-4-carboxamide
Step 1 of 1: IMP cyclohydrolase (EC 3.5.4.10); phosphoribosylaminoimidazolecarboxamide formyltransferase (EC 2.1.2.3). Genes: purH (E5R92_04710, A0A6H1Q4Q2)
  IMP + H2O = 5-formamido-1-(5-phospho-D-ribosyl)imidazole-4-carboxamide [RHEA:18445]
  (6R)-10-formyltetrahydrofolate + 5-amino-1-(5-phospho-beta-D-ribosyl)imidazole-4-carboxamide = 5-formamido-1-(5-phospho-D-ribosyl)imidazole-4-carboxamide + (6S)-5,6,7,8-tetrahydrofolate [RHEA:22192]

Sub-pathway: N(1)-(5-phospho-D-ribosyl)glycinamide from 5-phospho-alpha-D-ribose 1-diphosphate
Step 1 of 2: amidophosphoribosyltransferase (EC 2.4.2.14). Genes: purF (E5R92_02570, A0A6H1Q3H1)
  5-phospho-beta-D-ribosylamine + L-glutamate + diphosphate = 5-phospho-alpha-D-ribose 1-diphosphate + L-glutamine + H2O [RHEA:14905]
Step 2 of 2: phosphoribosylamine--glycine ligase (EC 6.3.4.13). Genes: purD (E5R92_05545, A0A6H1Q338)
  5-phospho-beta-D-ribosylamine + glycine + ATP = N(1)-(5-phospho-beta-D-ribosyl)glycinamide + ADP + phosphate + H(+) [RHEA:17453]

Sub-pathway: N(2)-formyl-N(1)-(5-phospho-D-ribosyl)glycinamide from N(1)-(5-phospho-D-ribosyl)glycinamide (10-formyl THF route)
Step 1 of 1: phosphoribosylglycinamide formyltransferase 1 (EC 2.1.2.2). Genes: purN (E5R92_02475, A0A6H1Q2B8)
  N(1)-(5-phospho-beta-D-ribosyl)glycinamide + (6R)-10-formyltetrahydrofolate = N(2)-formyl-N(1)-(5-phospho-beta-D-ribosyl)glycinamide + (6S)-5,6,7,8-tetrahydrofolate + H(+) [RHEA:15053]

Sub-pathway: 5-amino-1-(5-phospho-D-ribosyl)imidazole from N(2)-formyl-N(1)-(5-phospho-D-ribosyl)glycinamide
Step 1 of 2: phosphoribosylformylglycinamidine synthase (EC 6.3.5.3). Genes: purS (E5R92_00315, A0A6H1Q0D3), purL (E5R92_00305, A0A6H1Q285)
  N(2)-formyl-N(1)-(5-phospho-beta-D-ribosyl)glycinamide + L-glutamine + ATP + H2O = 2-formamido-N(1)-(5-O-phospho-beta-D-ribosyl)acetamidine + L-glutamate + ADP + phosphate + H(+) [RHEA:17129]
Step 1 of 2: phosphoribosylformylglycinamidine synthase (EC 6.3.5.3); glutaminase (EC 3.5.1.2). Genes: purQ (E5R92_00310, A0A6H1Q161)
  N(2)-formyl-N(1)-(5-phospho-beta-D-ribosyl)glycinamide + L-glutamine + ATP + H2O = 2-formamido-N(1)-(5-O-phospho-beta-D-ribosyl)acetamidine + L-glutamate + ADP + phosphate + H(+) [RHEA:17129]
  L-glutamine + H2O = L-glutamate + NH4(+) [RHEA:15889]
Step 2 of 2: phosphoribosylformylglycinamidine cyclo-ligase (EC 6.3.3.1). Genes: purM (E5R92_02470, A0A6H1Q3F3)
  2-formamido-N(1)-(5-O-phospho-beta-D-ribosyl)acetamidine + ATP = 5-amino-1-(5-phospho-beta-D-ribosyl)imidazole + ADP + phosphate + H(+) [RHEA:23032]

Sub-pathway: 5-amino-1-(5-phospho-D-ribosyl)imidazole-4-carboxylate from 5-amino-1-(5-phospho-D-ribosyl)imidazole (N5-CAIR route)
Step 1 of 2: 5-(carboxyamino)imidazole ribonucleotide synthase (EC 6.3.4.18). Genes: purK (E5R92_06860, A0A6H1Q3T4)
  5-amino-1-(5-phospho-beta-D-ribosyl)imidazole + hydrogencarbonate + ATP = 5-carboxyamino-1-(5-phospho-D-ribosyl)imidazole + ADP + phosphate + 2 H(+) [RHEA:19317]
Step 2 of 2: 5-(carboxyamino)imidazole ribonucleotide mutase (EC 5.4.99.18). Genes: purE (E5R92_06865, A0A6H1Q5X6)
  5-carboxyamino-1-(5-phospho-D-ribosyl)imidazole + H(+) = 5-amino-1-(5-phospho-D-ribosyl)imidazole-4-carboxylate [RHEA:13193]

Sub-pathway: 5-amino-1-(5-phospho-D-ribosyl)imidazole-4-carboxamide from 5-amino-1-(5-phospho-D-ribosyl)imidazole-4-carboxylate
Step 1 of 2: phosphoribosylaminoimidazolesuccinocarboxamide synthase (EC 6.3.2.6). Genes: purC (E5R92_00320, A0A6H1Q004)
  5-amino-1-(5-phospho-D-ribosyl)imidazole-4-carboxylate + L-aspartate + ATP = (2S)-2-[5-amino-1-(5-phospho-beta-D-ribosyl)imidazole-4-carboxamido]succinate + ADP + phosphate + 2 H(+) [RHEA:22628]
Step 2 of 2: adenylosuccinate lyase (EC 4.3.2.2). Genes: E5R92_00325 (A0A6H1Q1I8)
  N(6)-(1,2-dicarboxyethyl)-AMP = fumarate + AMP [RHEA:16853]
  (2S)-2-[5-amino-1-(5-phospho-beta-D-ribosyl)imidazole-4-carboxamido]succinate = 5-amino-1-(5-phospho-beta-D-ribosyl)imidazole-4-carboxamide + fumarate [RHEA:23920]
